One subsystem of AGORA2 Clostridium cocleatum ATCC 29902, a genome-scale metabolic model of Clostridium cocleatum ATCC 29902, version 2.01: 12 reactions and 11 genes.

1. 6-Phosphogluconolactonase, EC 3.1.1.31
   6-phospho-D-glucono-1,5-lactone + H2O → 6-Phospho-D-gluconate + H+  (cytosol)
   Genes: BMW96_RS01355

2. Phosphopentomutase, EC 5.4.2.-, 5.4.2.2, 5.4.2.7
   alpha-D-Ribose 1-phosphate ⇌ alpha-D-Ribose 5-phosphate  (cytosol)
   Genes: BMW96_RS00245

3. Phosphoribosylpyrophosphate Synthetase, EC 2.7.6.1
   ATP + alpha-D-Ribose 5-phosphate ⇌ AMP + H+ + 5-Phospho-alpha-D-ribose 1-diphosphate  (cytosol)
   Genes: BMW96_RS10310

4. Ribose-5-Phosphate Isomerase, EC 5.3.1.6
   alpha-D-Ribose 5-phosphate ⇌ D-ribulose 5-phosphate(2-)  (cytosol)
   Genes: rpiB [BMW96_RS07545]

5. Ribulose 5-Phosphate 3-Epimerase, EC 5.1.3.1
   D-ribulose 5-phosphate(2-) ⇌ D-xylulose 5-phosphate(2-)  (cytosol)
   Genes: rpe [BMW96_RS06680]

6. Transketolase, EC 2.2.1.1
   alpha-D-Ribose 5-phosphate + D-xylulose 5-phosphate(2-) ⇌ Glyceraldehyde 3-phosphate + Sedoheptulose 7-phosphate  (cytosol)
   Genes: tkt [BMW96_RS00115]

7. 2-Deoxy-D-ribose-5-phosphate acetaldehyde-lyase, EC 4.1.2.4
   2-deoxy-D-ribose 5-phosphate(2-) ⇌ Acetaldehyde + Glyceraldehyde 3-phosphate  (cytosol)
   Genes: deoC [BMW96_RS06595]

8. Transaldolase, EC 2.2.1.2
   Glyceraldehyde 3-phosphate + Sedoheptulose 7-phosphate ⇌ D-Erythrose 4-phosphate + D-Fructose 6-phosphate  (cytosol)

9. Sedoheptulose 1,7-bisphosphate D-glyceraldehyde-3-phosphate-lyase, EC 4.1.2.13
   Sedoheptulose 1,7-bisphosphate ⇌ Dihydroxyacetone phosphate + D-Erythrose 4-phosphate  (cytosol)
   Genes: fba [BMW96_RS10710]

10. Transketolase, EC 2.2.1.1
   D-Erythrose 4-phosphate + D-xylulose 5-phosphate(2-) ⇌ D-Fructose 6-phosphate + Glyceraldehyde 3-phosphate  (cytosol)
   Genes: tkt [BMW96_RS00115]

11. ATPSedoheptulose 7-phosphate 1-phosphotransferase, EC 2.7.1.11
   ATP + Sedoheptulose 7-phosphate → ADP + H+ + Sedoheptulose 1,7-bisphosphate  (cytosol)
   Genes: pfkA [BMW96_RS03365] or pfkA [BMW96_RS11795] or BMW96_RS05810 or BMW96_RS02600

12. 2-Deoxy-D-Ribose 1-Phosphate 1, 5-Phosphomutase Ec:5.4.2.7
   2-Deoxy-D-ribose 1-phosphate ⇌ 2-deoxy-D-ribose 5-phosphate(2-)  (cytosol)
   Genes: BMW96_RS00245

Subsystem: Pentose phosphate pathway